# Valine, leucine and isoleucine degradation - Neorickettsia findlayensis
KEGG pathway nef00280
Organism: Neorickettsia findlayensis (Prokaryotes > Bacteria > Alphaproteobacteria > Neorickettsia)
Projected from a reference pathway through KEGG orthologs, so not all of it need apply to this organism.
Class: Metabolism > Amino acid metabolism

## Reactions
* Enzyme N6-(dihydrolipoyl)lysine => Enzyme N6-(lipoyl)lysine. Enzyme N6-(dihydrolipoyl)lysine + NAD+ <=> Enzyme N6-(lipoyl)lysine + NADH + H+ (R07618, EC 1.8.1.4). Catalysed by dihydrolipoyl dehydrogenase: lpdA (GP480_01840), lpdA (GP480_02710).
* Propanoyl-CoA => (S)-Methylmalonyl-CoA. ATP + Propanoyl-CoA + HCO3- <=> ADP + Orthophosphate + (S)-Methylmalonyl-CoA (R01859, EC 6.4.1.3). Catalysed by propionyl-CoA carboxylase alpha subunit: GP480_03305; propionyl-CoA carboxylase beta subunit: GP480_03225.
